Thiamine diphosphate biosynthesis in Setaria viridis

Class: Cofactor biosynthesis. Proteins placed by automatic annotation (unreviewed entries).

Sub-pathway: 4-methyl-5-(2-phosphoethyl)-thiazole from 5-(2-hydroxyethyl)-4-methylthiazole
Step 1 of 1: hydroxyethylthiazole kinase (EC 2.7.1.50). Genes: SEVIR_5G164900v2 (A0A4V6D6H1)
  5-(2-hydroxyethyl)-4-methylthiazole + ATP = 4-methyl-5-(2-phosphooxyethyl)-thiazole + ADP + H(+) [RHEA:24212]

Sub-pathway: thiamine diphosphate from thiamine
Step 1 of 1: thiamine diphosphokinase (EC 2.7.6.2). Genes: SEVIR_5G163400v2 (A0A4U6UI33), SEVIR_5G447100v2 (A0A4U6USH6), SEVIR_3G276400v2 (A0A4V6D9X1)
  thiamine + ATP = thiamine diphosphate + AMP + H(+) [RHEA:11576]

Sub-pathway: thiamine phosphate from 4-amino-2-methyl-5-diphosphomethylpyrimidine and 4-methyl-5-(2-phosphoethyl)-thiazole
Step 1 of 1: thiamine phosphate synthase (EC 2.5.1.3); hydroxymethylpyrimidine kinase (EC 2.7.1.49). Genes: SEVIR_7G288300v2 (A0A4U6TZL1)
  2-[(2R,5Z)-2-carboxy-4-methylthiazol-5(2H)-ylidene]ethyl phosphate + 4-amino-2-methyl-5-(diphosphooxymethyl)pyrimidine + 2 H(+) = thiamine phosphate + CO2 + diphosphate [RHEA:47844]
  2-(2-carboxy-4-methylthiazol-5-yl)ethyl phosphate + 4-amino-2-methyl-5-(diphosphooxymethyl)pyrimidine + 2 H(+) = thiamine phosphate + CO2 + diphosphate [RHEA:47848]
  4-methyl-5-(2-phosphooxyethyl)-thiazole + 4-amino-2-methyl-5-(diphosphooxymethyl)pyrimidine + H(+) = thiamine phosphate + diphosphate [RHEA:22328]
  4-amino-5-hydroxymethyl-2-methylpyrimidine + ATP = 4-amino-2-methyl-5-(phosphooxymethyl)pyrimidine + ADP + H(+) [RHEA:23096]

Not placed at a step:
Other members. Genes: SEVIR_5G163400v2 (A0A4U6UGA3)
